D-Amino acid metabolism - Brevibacillus sp. 7WMA2
KEGG pathway brw00470
Organism: Brevibacillus sp. 7WMA2 (Prokaryotes > Bacteria > Bacilli > Brevibacillus)
Projected from a reference pathway through KEGG orthologs, so not all of it need apply to this organism.
Class: Metabolism > Metabolism of other amino acids

## Reactions
- D-Ornithine <=> 5-Amino-2-oxopentanoic acid. D-Ornithine + 2-Oxo acid <=> 5-Amino-2-oxopentanoic acid + D-Amino acid (R02459, EC 2.6.1.21). Catalysed by D-alanine transaminase: dat (GOP56_00925).
- D-Arginine <=> 5-Guanidino-2-oxopentanoate. D-Arginine + 2-Oxo acid <=> 5-Guanidino-2-oxopentanoate + D-Amino acid (R02924, EC 2.6.1.21). Catalysed by D-alanine transaminase: dat.
- L-Arginine <=> D-Arginine (R00567, EC 5.1.1.10). Catalysed by amino-acid racemase: GOP56_19370.
- L-Alanine <=> D-Alanine (R00401, EC 5.1.1.1). Catalysed by alanine racemase: alr (GOP56_13440), alr (GOP56_18095).
- D-Alanine <=> Pyruvate. D-Alanine + 2-Oxoglutarate <=> Pyruvate + D-Glutamate (R01148, EC 2.6.1.21). Catalysed by D-alanine transaminase: dat.
- D-Alanine => D-Alanyl-D-alanine. ATP + 2 D-Alanine <=> ADP + Orthophosphate + D-Alanyl-D-alanine (R01150, EC 6.3.2.4). Catalysed by D-alanine-D-alanine ligase: GOP56_23195.
- D-Alanine <=> Pyruvate. D-Amino acid + Pyruvate <=> 2-Oxo acid + D-Alanine (R01344, EC 2.6.1.21). Catalysed by D-alanine transaminase: dat.
- L-Glutamine <=> D-Glutamine (R00579, EC 5.1.1.10). Catalysed by amino-acid racemase: GOP56_19370.
- D-Glutamine => D-Glutamate. D-Glutamine + H2O <=> D-Glutamate + Ammonia (R01579, EC 3.5.1.2). Catalysed by glutaminase: GOP56_18970; phosphoribosylformylglycinamidine synthase subunit PurQ / glutaminase: purQ (GOP56_18385).
- D-Glutamate => UDP-N-acetylmuramoyl-L-alanyl-D-glutamate. ATP + UDP-N-acetylmuramoyl-L-alanine + D-Glutamate <=> ADP + Orthophosphate + UDP-N-acetylmuramoyl-L-alanyl-D-glutamate (R02783, EC 6.3.2.9). Catalysed by UDP-N-acetylmuramoylalanine--D-glutamate ligase: GOP56_09540.
- N-Acetyl-D-glutamate <=> N-Acetyl-L-glutamate (R13097, EC 5.1.1.25). Catalysed by L-Ala-D/L-Glu epimerase / N-acetyl-D-glutamate racemase: GOP56_06340.
- L-Glutamate <=> D-Glutamate (R00260, EC 5.1.1.3). Catalysed by glutamate racemase: racE (GOP56_21900).
- L-Serine <=> D-Serine (R00589, EC 5.1.1.10). Catalysed by amino-acid racemase: GOP56_19370.
- L-Ornithine <=> D-Ornithine (R00672, EC 5.1.1.10). Catalysed by amino-acid racemase: GOP56_19370.
- D-Phenylalanine <=> Phenylpyruvate. D-Phenylalanine + 2-Oxoglutarate <=> Phenylpyruvate + D-Glutamate (R01582, EC 2.6.1.21). Catalysed by D-alanine transaminase: dat.
- L-Cysteine <=> D-Cysteine (R00903, EC 5.1.1.10). Catalysed by amino-acid racemase: GOP56_19370.
- LL-2,6-Diaminoheptanedioate <=> meso-2,6-Diaminoheptanedioate (R02735, EC 5.1.1.7). Catalysed by diaminopimelate epimerase: GOP56_12035.
- meso-2,6-Diaminoheptanedioate => L-Lysine. meso-2,6-Diaminoheptanedioate <=> L-Lysine + CO2 (R00451, EC 4.1.1.20). Catalysed by diaminopimelate decarboxylase: lysA (GOP56_01930).
- L-Lysine <=> D-Lysine (R00460, EC 5.1.1.10). Catalysed by amino-acid racemase: GOP56_19370.
- D-Lysine => 6-Amino-2-oxohexanoate. D-Lysine + 2-Oxo acid <=> 6-Amino-2-oxohexanoate + D-Amino acid (R02851, EC 2.6.1.21). Catalysed by D-alanine transaminase: dat.
